Mycobactin biosynthesis in Gordonia soli NBRC 108243

Class: Siderophore biosynthesis. Proteins placed by automatic annotation (unreviewed entries).

Other members. Genes: GS4_01_00750 (M0QCC9), GS4_01_00920 (M0QCK1), GS4_16_00010 (M0QM50), GS4_38_00610 (M0QPP0), GS4_38_00570 (M0QQV7), GS4_48_00050 (M0QR28), GS4_50_00010 (M0QR31), GS4_49_00010 (M0QRG1), GS4_43_00380 (M0QRG5), GS4_46_00260 (M0QS86), GS4_48_00040 (M0QS95), GS4_50_00020 (M0QS96)
